CMP-3-deoxy-D-manno-octulosonate biosynthesis in Flavobacterium xinjiangense

Class: Nucleotide-sugar biosynthesis. Proteins placed by automatic annotation (unreviewed entries).

Sub-pathway: CMP-3-deoxy-D-manno-octulosonate from 3-deoxy-D-manno-octulosonate and CTP
Step 1 of 1: 3-deoxy-manno-octulosonate cytidylyltransferase (EC 2.7.7.38). Genes: kdsB (SAMN05216269_106215, A0A1M7L726)
  3-deoxy-alpha-D-manno-oct-2-ulosonate + CTP = CMP-3-deoxy-beta-D-manno-octulosonate + diphosphate [RHEA:23448]
